Isopentenyl diphosphate biosynthesis via DXP pathway in Bacteroides reticulotermitis

Class: Isoprenoid biosynthesis. Proteins placed by automatic annotation (unreviewed entries).

Sub-pathway: isopentenyl diphosphate from 1-deoxy-D-xylulose 5-phosphate
Step 1 of 6: 1-deoxy-D-xylulose-5-phosphate reductoisomerase (EC 1.1.1.267). Genes: dxr (GGR06_000026, A0A840CQK6)
  2-C-methyl-D-erythritol 4-phosphate + NADP(+) = 1-deoxy-D-xylulose 5-phosphate + NADPH + H(+) [RHEA:13717]
Step 2 of 6: 2-C-methyl-D-erythritol 4-phosphate cytidylyltransferase (EC 2.7.7.60). Genes: ispD (GGR06_000327, A0A840CWU5)
  2-C-methyl-D-erythritol 4-phosphate + CTP + H(+) = 4-CDP-2-C-methyl-D-erythritol + diphosphate [RHEA:13429]
Step 3 of 6: 4-(cytidine 5'-diphospho)-2-C-methyl-D-erythritol kinase (EC 2.7.1.148). Genes: ispE (GGR06_001056, A0A840CXJ2)
  4-CDP-2-C-methyl-D-erythritol + ATP = 4-CDP-2-C-methyl-D-erythritol 2-phosphate + ADP + H(+) [RHEA:18437]
Step 4 of 6: 2-C-methyl-D-erythritol 2,4-cyclodiphosphate synthase (EC 4.6.1.12). Genes: ispF (GGR06_000371, A0A840D296)
  4-CDP-2-C-methyl-D-erythritol 2-phosphate = 2-C-methyl-D-erythritol 2,4-cyclic diphosphate + CMP [RHEA:23864]
Step 5 of 6: (E)-4-hydroxy-3-methylbut-2-enyl-diphosphate synthase (flavodoxin) (EC 1.17.7.3); (E)-4-hydroxy-3-methylbut-2-enyl-diphosphate synthase (ferredoxin) (EC 1.17.7.1). Genes: ispG (GGR06_003866, A0A840D1U2)
  (2E)-4-hydroxy-3-methylbut-2-enyl diphosphate + oxidized [flavodoxin] + H2O + 2 H(+) = 2-C-methyl-D-erythritol 2,4-cyclic diphosphate + reduced [flavodoxin] [RHEA:43604]
  (2E)-4-hydroxy-3-methylbut-2-enyl diphosphate + 2 oxidized [2Fe-2S]-[ferredoxin] + H2O = 2-C-methyl-D-erythritol 2,4-cyclic diphosphate + 2 reduced [2Fe-2S]-[ferredoxin] + H(+) [RHEA:26119]
Step 6 of 6: 4-hydroxy-3-methylbut-2-enyl diphosphate reductase (EC 1.17.7.4). Genes: ispH (GGR06_000124, A0A840D0N3)
  dimethylallyl diphosphate + 2 oxidized [2Fe-2S]-[ferredoxin] + H2O = (2E)-4-hydroxy-3-methylbut-2-enyl diphosphate + 2 reduced [2Fe-2S]-[ferredoxin] + 2 H(+) [RHEA:24825]
  isopentenyl diphosphate + 2 oxidized [2Fe-2S]-[ferredoxin] + H2O = (2E)-4-hydroxy-3-methylbut-2-enyl diphosphate + 2 reduced [2Fe-2S]-[ferredoxin] + 2 H(+) [RHEA:24488]
